EMBL GEMs Bifidobacterium magnum LMG 11591: Xylan Metabolism
Organism: Bifidobacterium magnum LMG 11591
4 reactions and 2 genes.
The model file names no subsystems; reactions are grouped by the subsystem or pathway that their identifiers have in BiGG, VMH, KEGG or MetaCyc, so a group may be only a fragment of its pathway.

- H2O + Xylan (4 backbone units, 1 glcur side chain) ⇌ D-Glucuronate + Xylotetraose in the cytosol. Alpha-glucuronidase, de-branching xylan, encoded by WP_081640812.1.
- 3 H2O + Xylotetraose ⇌ 4 D-Xylose in the cytosol. Exo-xylosidase, encoded by WP_022859895.1.
- 2 H2O + Xylotriose ⇌ 3 D-Xylose in the cytosol. Exo-xylosidase, encoded by WP_022859895.1.
- H2O + Xylobiose ⇌ 2 D-Xylose in the cytosol. Exo-xylosidase, encoded by WP_022859895.1.

Genes: WP_081640812.1, WP_022859895.1